A KEGG organism pathway
Organism: Rhodoblastus sp. SSC7 (Prokaryotes > Bacteria > Alphaproteobacteria > Rhodoblastus)
Genes are placed on KEGG's reference pathway by orthology. The organism may not use every step.
Only part of this genome's gene assignments is listed here.

[Reactions]
* 4-Hydroxybenzoate + all-trans-Polyprenyl diphosphate => 4-Hydroxy-3-polyprenylbenzoate. all-trans-Polyprenyl diphosphate + 4-Hydroxybenzoate <=> 4-Hydroxy-3-polyprenylbenzoate + Diphosphate (R05000, EC 2.5.1.39). Catalysed by 4-hydroxybenzoate polyprenyltransferase: HZY79_01840.
* 2-Methoxy-6-all-trans-polyprenyl-1,4-benzoquinol => 5-Methoxy-2-methyl-3-(all-trans-polyprenyl)benzene-1,4-diol. S-Adenosyl-L-methionine + 2-Methoxy-6-all-trans-polyprenyl-1,4-benzoquinol <=> S-Adenosyl-L-homocysteine + 5-Methoxy-2-methyl-3-(all-trans-polyprenyl)benzene-1,4-diol (R09737, EC 2.1.1.201). Catalysed by demethylmenaquinone methyltransferase / 2-methoxy-6-polyprenyl-1,4-benzoquinol methylase: ubiE (HZY79_01480).
* Demethylmenaquinol => Menaquinol. Demethylmenaquinol + S-Adenosyl-L-methionine <=> Menaquinol + S-Adenosyl-L-homocysteine (R09736, EC 2.1.1.163). Catalysed by demethylmenaquinone methyltransferase / 2-methoxy-6-polyprenyl-1,4-benzoquinol methylase: ubiE.
* 4-Hydroxy-3-polyprenylbenzoate => 2-Polyprenylphenol. 2-Polyprenylphenol + CO2 <=> 4-Hydroxy-3-polyprenylbenzoate (R04985, EC 4.1.1.98). Catalysed by flavin prenyltransferase: HZY79_12075.
* 2-Polyprenyl-6-methoxy-1,4-benzoquinone + S-Adenosyl-L-methionine <=> 2-Polyprenyl-3-methyl-6-methoxy-1,4-benzoquinone + S-Adenosyl-L-homocysteine (R08774). Catalysed by demethylmenaquinone methyltransferase / 2-methoxy-6-polyprenyl-1,4-benzoquinol methylase: ubiE.

The pathway described above: Ubiquinone and other terpenoid-quinone biosynthesis - Rhodoblastus sp. SSC7
KEGG pathway rhj00130
Class: Metabolism > Metabolism of cofactors and vitamins
